Organism: Odoribacter laneus YIT 12061
Category: Metabolite Pathway / Metabolic
Propagated by homology from SMP0002103

Description
The degradation of of adenosine nucleotides starts with AMP reacting with water through a nucleoside monophosphate phosphatase results in the release of phosphate and a adenosine. Adenosine reacts with water and hydrogen ion through an adenosine deaminase resulting in the release of ammonium and a inosine. Inosine reacts with phosphate through a inosine phosphorylase resulting in the release of an alpha-D-ribose-1-phosphate and an hypoxanthine. Hypoxanthine reacts with a water molecule and a NAD molecule through an hypoxanthine hydroxylase resulting in the release of an hydrogen ion, an NADH and a xanthine. Xanthine in turn is degraded by reacting with a water molecule and a NAD through xanthine NAD oxidoreductase resulting in the release of NADH, a hydrogen ion and urate.

Proteins
Alkaline phosphatase; S-adenosylmethionine:tRNA ribosyltransferase-isomerase; uridine phosphorylase; Uncharacterized protein; Oxidoreductase; 5'-nucleotidase

Genes in the diagram
HMPREF9449_01141, HMPREF9449_02185, queA, HMPREF9449_02982, HMPREF9449_00524, HMPREF9449_02484, HMPREF9449_00468

Compounds and other labels in the diagram
Adenosine; Adenosine monophosphate; Ammonium; FAD; Hydrogen Ion; Hypoxanthine; Inosine; NAD; NADH; NAD  H+; Phosphate; Protein; Ribose 1-phosphate; Uric acid; Water; Xanthine

Pathway: Adenosine Nucleotides Degradation (SMP0500769)